A KEGG organism pathway
Organism: Hydrogenophaga crassostreae (Prokaryotes > Bacteria > Betaproteobacteria > Hydrogenophaga)
Derived from the reference map by orthology, which does not show that the pathway is active here.
Only part of this genome's gene assignments is listed here.

## Reactions
Trinitrotoluene => 4-Hydroxylamino-2,6-dinitrotoluene. Trinitrotoluene + 2 NADPH + 2 H+ <=> 4-Hydroxylamino-2,6-dinitrotoluene + 2 NADP+ + H2O (R08014, EC 1.-.-.-). Catalysed by N-ethylmaleimide reductase: LPB072_22145.
2,4-Diamino-6-nitrotoluene <=> 2,4-Diamino-6-hydroxylaminotoluene (R08034, EC 1.12.99.6). Catalysed by hydrogenase large subunit: LPB072_19870; hydrogenase small subunit: LPB072_19875; uptake hydrogenase small subunit: LPB072_19775; uptake hydrogenase large subunit: LPB072_19770.
Trinitrotoluene => 4-Hydroxylamino-2,6-dinitrotoluene. Trinitrotoluene + 2 NADH + 2 H+ <=> 4-Hydroxylamino-2,6-dinitrotoluene + 2 NAD+ + H2O (R08017, EC 1.-.-.-). Catalysed by N-ethylmaleimide reductase: LPB072_22145.
Trinitrotoluene => 2-Hydroxylamino-4,6-dinitrotoluene. Trinitrotoluene + 2 NADH + 2 H+ <=> 2-Hydroxylamino-4,6-dinitrotoluene + 2 NAD+ + H2O (R08042, EC 1.-.-.-). Catalysed by N-ethylmaleimide reductase: LPB072_22145.

The pathway described above: Nitrotoluene degradation - Hydrogenophaga crassostreae
KEGG pathway hyl00633
Class: Metabolism > Xenobiotics biodegradation and metabolism
